A KEGG organism pathway
Organism: Paenibacillus polysaccharolyticus WG01
Derived from the reference map by orthology, which does not show that the pathway is active here.
Only part of this genome's gene assignments is listed here.

## Reactions
Pyruvate => (S)-2-Acetolactate. (S)-2-Acetolactate + CO2 <=> 2 Pyruvate (R00226, EC 2.2.1.6). Catalysed by acetolactate synthase I/III small subunit: ilvN (ACBP56_16610).

This pathway is Pantothenate and CoA biosynthesis - Paenibacillus polysaccharolyticus WG01.
KEGG pathway ppos00770
Class: Metabolism > Metabolism of cofactors and vitamins
